Glycine and Serine Metabolism in Nocardiopsis xinjiangensis YIM 90004
Subsystem of EMBL GEMs Nocardiopsis xinjiangensis YIM 90004, a genome-scale metabolic model of Nocardiopsis xinjiangensis YIM 90004. It holds 10 reactions and 12 genes.
The model file names no subsystems; reactions are grouped by the subsystem or pathway that their identifiers have in BiGG, VMH, KEGG or MetaCyc, so a group may be only a fragment of its pathway.

reaction | equation | compartment | EC | gene rule | PMID
DSERDHr: D-serine dehydrogenase | NADP+ + D-Serine ⇌ 2-Aminomalonate semialdehyde + H+ + NADPH | cytosol | - | WP_017607210.1 | -
LSERDHr: L-serine dehydrogenase | NADP+ + L-Serine ⇌ 2-Aminomalonate semialdehyde + H+ + NADPH | cytosol | 1.1.1.276 | WP_017607210.1 | -
GLYCK2: Glycerate kinase | ATP + (R)-Glycerate → D-Glycerate 2-phosphate + ADP + H+ | cytosol | 2.7.1.31 | WP_051043095.1 | -
PGCD: Phosphoglycerate dehydrogenase | 3-Phospho-D-glycerate + NAD+ → 3-Phosphohydroxypyruvate + H+ + NADH | cytosol | 1.1.1.95 | WP_017611348.1 | -
PSERT: Phosphoserine transaminase | 3-Phosphohydroxypyruvate + L-Glutamate → 2-Oxoglutarate + O-Phospho-L-serine | cytosol | 2.6.1.52 | WP_017607146.1 | -
PSP_L: Phosphoserine phosphatase (L-serine) | H2O + O-Phospho-L-serine → Phosphate + L-Serine | cytosol | 3.1.3.3 | WP_017609267.1 or WP_017611447.1 | -
GHMT2r: Glycine hydroxymethyltransferase, reversible | L-Serine + 5,6,7,8-Tetrahydrofolate ⇌ Glycine + H2O + 5,10-Methylenetetrahydrofolate | cytosol | 2.1.2.1 | WP_017608915.1 | -
GLYAT: Glycine C-acetyltransferase | Acetyl-CoA + Glycine ⇌ L-2-Amino-3-oxobutanoate + CoA | cytosol | 2.3.1.37 | WP_017608950.1 | -
SERD_L: L-serine deaminase | L-Serine → Ammonium + Pyruvate | cytosol | 4.3.1.19 | WP_017607529.1 or WP_017610805.1 or WP_026126800.1 | -
THRD: L-threonine dehydrogenase | NAD+ + L-Threonine → L-2-Amino-3-oxobutanoate + H+ + NADH | cytosol | 1.1.1.103 | WP_017610634.1 | -